RNA processing > RNA modification > N6-threonylcarbamoylation > KEOPS/EKC threonylcarbamoyl-AMP synthase complex > component BUD32
Pisum sativum, MapMan bin assignment (PLAZA 5.0)

Identifier: 16.5.2.2.2
Parent bin: RNA processing > RNA modification > N6-threonylcarbamoylation > KEOPS/EKC threonylcarbamoyl-AMP synthase complex

Genes assigned to this bin (2):
- Psat6g025640
- Psat2g184920
